Gut microbiome atlas model msp_0987: alpha-Linolenic acid metabolism
Organism: unclassified Bacteroidales (metagenomic species pangenome msp_0987)
3 reactions.
The model file names no subsystems; reactions are grouped by the subsystem or pathway that their identifiers have in BiGG, VMH, KEGG or MetaCyc, so a group may be only a fragment of its pathway.

- H2O + trans-2-Enoyl-OPC8-CoA => 3-Hydroxy-OPC8-CoA in the cytosol. rxn07679 (EC 4.2.1.17, 4.2.1.74), no gene assigned.
- H2O + trans-2-Enoyl-OPC6-CoA => 3-Hydroxy-OPC6-CoA in the cytosol. rxn07683 (EC 4.2.1.17, 4.2.1.74), no gene assigned.
- H2O + trans-2-Enoyl-OPC4-CoA => 3-Hydroxy-OPC4-CoA in the cytosol. rxn07687 (EC 4.2.1.17, 4.2.1.74), no gene assigned.